One subsystem of Bipolaris sorokiniana Step 82 post secure gene annotations (JorgeAEP/JorgeEspejel_MasterThesis), a genome-scale metabolic model of Bipolaris sorokiniana: 3 reactions and 3 genes.

1. urea amidohydrolase, EC 3.5.1.5
   2 H2O + Urea <=> 2 Ammonia + HCO3-  (cytosol)
   Genes: COCSADRAFT_164437
   KEGG R13420
   Note: Included by getKEGGModelForOrganism (using HMMs)

2. urea:carbon-dioxide ligase (ADP-forming), EC 6.3.4.6
   ATP + Urea + HCO3- <=> ADP + Orthophosphate + Urea-1-carboxylate  (cytosol)
   Genes: COCSADRAFT_91374 or COCSADRAFT_193941
   Rhea 20899; KEGG R00774; MetaNetX MNXR105149
   Note: Included by getKEGGModelForOrganism (using HMMs)

3. urea-1-carboxylate amidohydrolase, EC 3.5.1.54
   H2O + Urea-1-carboxylate <=> 2 CO2 + 2 Ammonia  (cytosol)
   Genes: COCSADRAFT_91374
   Rhea 19032; KEGG R00005; MetaNetX MNXR95786
   Note: Included by getKEGGModelForOrganism (using HMMs)

Subsystem: Atrazine degradation